Gut microbiome atlas model msp_0069: Glutathione metabolism
Organism: Bacteroides vulgatus (metagenomic species pangenome msp_0069)
16 reactions.
The model file names no subsystems; reactions are grouped by the subsystem or pathway that their identifiers have in BiGG, VMH, KEGG or MetaCyc, so a group may be only a fragment of its pathway.

1. 5-Oxoproline amidohydrolase (ATP-hydrolysing), EC 3.5.2.9
   2 H2O + ATP + 5-Oxoproline → ADP + Phosphate + L-Glutamate + H+  (cytosol)

2. glutathione hydralase (periplasmic), EC 2.3.2.2, 3.4.11.4
   H2O + GSH ⇌ L-Glutamate + Cys-Gly  (cytosol)

3. membrane alanyl aminopeptidase, EC 3.4.11.2, 3.4.11.1, 3.4.11.23, 3.4.13.3
   H2O + Cys-Gly ⇌ Glycine + L-Cysteine  (cytosol)

4. Isocitrate:NADP+ oxidoreductase (decarboxylating), EC 1.1.1.42
   NADP + Isocitrate → NADPH + CO2 + 2-Oxoglutarate  (cytosol)

5. Glutathione:hydrogen-peroxide oxidoreductase, EC 1.11.1.9
   H2O2 + 2 GSH → 2 H2O + Oxidized glutathione  (cytosol)

6. gamma-L-Glutamyl-L-cysteinyl-glycine:spermidine ligase (ADP-forming), EC 6.3.1.8, 6.3.1.9
   ATP + GSH + Spermidine → ADP + Phosphate + H+ + Glutathionylspermidine  (cytosol)

7. gamma-L-Glutamyl-L-cysteinyl-glycine:spermidine amidase, EC 3.5.1.-, 3.5.1.78
   H2O + Glutathionylspermidine ⇌ GSH + Spermidine  (cytosol)

8. Glutathionylspermidine:glutathione ligase (ADP-forming), EC 6.3.1.9
   ATP + GSH + Glutathionylspermidine → ADP + Phosphate + H+ + TSH  (cytosol)

9. glutathione:glutathionylspermidine amidase, EC 3.5.1.-
   H2O + TSH ⇌ GSH + Glutathionylspermidine  (cytosol)

10. glutathione:glutathionylaminopropylcadaverine amidase, EC 3.5.1.-
   H2O + Homotrypanothione ⇌ GSH + Glutathionylaminopropylcadaverine  (cytosol)

11. glutathione:spermine ligase (ADP-forming), EC 6.3.1.9
   ATP + GSH + Spermine → ADP + Phosphate + H+ + Glutathionylspermine  (cytosol)

12. glutathione:glutathionylspermine ligase (ADP-forming), EC 6.3.1.9
   ATP + GSH + Glutathionylspermine → ADP + Phosphate + H+ + Bis(glutathionyl)spermine  (cytosol)

13. glutathione:aminopropylcadaverine ligase (ADP-forming), EC 6.3.1.9
   ATP + GSH + Aminopropylcadaverine → ADP + Phosphate + H+ + Glutathionylaminopropylcadaverine  (cytosol)

14. glutathione:glutathionylaminopropylcadaverine ligase (ADP-forming), EC 6.3.1.9
   ATP + GSH + Glutathionylaminopropylcadaverine → ADP + Phosphate + H+ + Homotrypanothione  (cytosol)

15. 2'-deoxyribonucleoside-diphosphate:trypanothione-disulfide, EC 1.17.4.1
   TSH + Ribonucleoside diphosphate → H2O + TSST + 2'-Deoxyribonucleoside diphosphate  (cytosol)

16. 2'-deoxyribonucleoside-diphosphate:tryparedoxin-disulfide, EC 1.17.4.1
   H2O + 2'-Deoxyribonucleoside diphosphate + Tryparedoxin disulfide → 2 H+ + Ribonucleoside diphosphate + Tryparedoxin  (cytosol)